Organism: Candidatus Nitrospira nitrosa. Proteins placed by automatic annotation (unreviewed entries).

Member: preQ1 synthase (EC 1.7.1.13). Genes: queF (COMA1_11787, A0A0S4L9U9)
  7-aminomethyl-7-carbaguanine + 2 NADP(+) = 7-cyano-7-carbaguanine + 2 NADPH + 3 H(+) [RHEA:13409]
Member: tRNA-guanosine(34) preQ1 transglycosylase (EC 2.4.2.29). Genes: tgt (COMA1_20316, A0A0S4LD02)
  7-aminomethyl-7-carbaguanine + guanosine(34) in tRNA = 7-aminomethyl-7-carbaguanosine(34) in tRNA + guanine [RHEA:24104]
Member: S-adenosylmethionine:tRNA ribosyltransferase-isomerase (EC 2.4.99.17). Genes: queA (COMA1_10122, A0A0S4L456)
  7-aminomethyl-7-carbaguanosine(34) in tRNA + S-adenosyl-L-methionine = epoxyqueuosine(34) in tRNA + adenine + L-methionine + 2 H(+) [RHEA:32155]
Member: epoxyqueuosine reductase (EC 1.17.99.6). Genes: queG (COMA1_50186, A0A0S4LPE0)
  epoxyqueuosine(34) in tRNA + AH2 = queuosine(34) in tRNA + A + H2O [RHEA:32159]

Pathway: tRNA-queuosine biosynthesis (trna modification) in Candidatus Nitrospira nitrosa.
